Metabolic network rhea_ARATH of Arabidopsis thaliana (Mouse-ear cress): one group of reactions.

- tocopherol cyclase: 6-geranylgeranyl-2-methylbenzene-1,4-diol <=> delta-tocotrienol [generic compartment 1]. Genes: VTE1
- tocopherol cyclase: 6-geranylgeranyl-2,3-dimethylbenzene-1,4-diol <=> gamma-tocotrienol [generic compartment 1]. Genes: VTE1
- tocopherol cyclase: 2,3-dimethyl-6-phytylbenzene-1,4-diol <=> gamma-tocopherol [generic compartment 1]. Genes: VTE1
- cycloeucalenol cycloisomerase: cycloeucalenol <=> obtusifoliol [generic compartment 1]. Genes: CPI1
- lycopene epsilon-cyclase: a carotenoid psi-end group <=> a carotenoid epsilon-end group [generic compartment 1]. Genes: LUT2
- lycopene beta-cyclase: a carotenoid psi-end group <=> a carotenoid beta-end derivative [generic compartment 1]. Genes: LYC
- tocopherol cyclase: 2-methyl-6-phytyl-1,4-benzene-1,4-diol <=> delta-tocopherol [generic compartment 1]. Genes: VTE1
- ent-copalyl diphosphate synthase: ent-copalyl diphosphate <=> (2E,6E,10E)-geranylgeranyl diphosphate [generic compartment 1]. Genes: GA1
- inositol-3-phosphate synthase: D-glucose 6-phosphate <=> 1D-myo-inositol 3-phosphate [generic compartment 1]. Genes: MIPS1 or MIPS3 or MIPS2

Group: Isomerases: intramolecular lyases (EC 5.5)
